Organism: Acetivibrio straminisolvens JCM 21531. Proteins placed by automatic annotation (unreviewed entries).

Member: dTDP-4-dehydrorhamnose 3,5-epimerase (EC 5.1.3.13). Genes: JCM21531_426 (W4V1I2)
  dTDP-4-dehydro-6-deoxy-alpha-D-glucose = dTDP-4-dehydro-beta-L-rhamnose [RHEA:16969]

Pathway: dTDP-L-rhamnose biosynthesis (carbohydrate biosynthesis) in Acetivibrio straminisolvens JCM 21531.
